Organism: Bathymodiolus thermophilus thioautotrophic gill symbiont. Proteins placed by automatic annotation (unreviewed entries).

Other members. Genes: THERMOS_2143 (A0A3G3IN96)

Pathway: phosphatidylethanolamine biosynthesis (phospholipid metabolism) in Bathymodiolus thermophilus thioautotrophic gill symbiont.
